TRNA-queuosine biosynthesis in Radiobacillus deserti

Class: tRNA modification. Proteins placed by automatic annotation (unreviewed entries).

Member: preQ1 synthase (EC 1.7.1.13). Genes: queF (FN924_04830, A0A516KDT2)
  7-aminomethyl-7-carbaguanine + 2 NADP(+) = 7-cyano-7-carbaguanine + 2 NADPH + 3 H(+) [RHEA:13409]
Member: tRNA-guanosine(34) preQ1 transglycosylase (EC 2.4.2.29). Genes: tgt (FN924_11315, A0A516KH52)
  7-aminomethyl-7-carbaguanine + guanosine(34) in tRNA = 7-aminomethyl-7-carbaguanosine(34) in tRNA + guanine [RHEA:24104]
Member: S-adenosylmethionine:tRNA ribosyltransferase-isomerase (EC 2.4.99.17). Genes: queA (FN924_11320, A0A516KH46)
  7-aminomethyl-7-carbaguanosine(34) in tRNA + S-adenosyl-L-methionine = epoxyqueuosine(34) in tRNA + adenine + L-methionine + 2 H(+) [RHEA:32155]
Member: epoxyqueuosine reductase (EC 1.17.99.6). Genes: queG (FN924_05030, A0A516KDW1)
  epoxyqueuosine(34) in tRNA + AH2 = queuosine(34) in tRNA + A + H2O [RHEA:32159]
